Pathway: Integrated stress response (ISR) signaling pathway - Mycobacterium pseudoshottsii
KEGG pathway mpse04156
Organism: Mycobacterium pseudoshottsii (Prokaryotes > Bacteria > Actinomycetota > Mycobacterium)
Derived from the reference map by orthology, which does not show that the pathway is active here.
Class: Cellular Processes > Cell growth and death

Genes:
  dnaK (MPSD_07380): molecular chaperone DnaK [K04043]
  MPSD_42280: molecular chaperone DnaK [K04043]
  groL (MPSD_08790): chaperonin GroEL [K04077; EC 5.6.1.7]
  groL1 (MPSD_12670): chaperonin GroEL [K04077; EC 5.6.1.7]
  htpG (MPSD_36000): molecular chaperone HtpG [K04079]
